Pathway: Pantothenate and CoA biosynthesis - Kroppenstedtia eburnea
KEGG pathway keb00770
Organism: Kroppenstedtia eburnea (Prokaryotes > Bacteria > Bacilli > Kroppenstedtia)
Derived from the reference map by orthology, which does not show that the pathway is active here.
Class: Metabolism > Metabolism of cofactors and vitamins

[Pantothenate biosynthesis, valine/L-aspartate => pantothenate (module M00119, complete in this genome)]
1) L-Valine <=> 3-Methyl-2-oxobutanoic acid. L-Valine + 2-Oxoglutarate <=> 3-Methyl-2-oxobutanoic acid + L-Glutamate (R01214, EC 2.6.1.42). Catalysed by branched-chain amino acid aminotransferase: ilvE (GXN75_07370).
2) 3-Methyl-2-oxobutanoic acid => 2-Dehydropantoate. 5,10-Methylenetetrahydrofolate + 3-Methyl-2-oxobutanoic acid + H2O <=> Tetrahydrofolate + 2-Dehydropantoate (R01226, EC 2.1.2.11). Catalysed by 3-methyl-2-oxobutanoate hydroxymethyltransferase: panB (GXN75_08790).
3) 2-Dehydropantoate <=> (R)-Pantoate. (R)-Pantoate + NADP+ <=> 2-Dehydropantoate + NADPH + H+ (R02472, EC 1.1.1.169). Catalysed by 2-dehydropantoate 2-reductase: GXN75_02740, GXN75_11205.
4) New starting compound: L-Aspartate => beta-Alanine. L-Aspartate <=> beta-Alanine + CO2 (R00489, EC 4.1.1.11). Catalysed by aspartate 1-decarboxylase: GXN75_08800, GXN75_15630.
5) (R)-Pantoate + beta-Alanine => Pantothenate. ATP + (R)-Pantoate + beta-Alanine <=> AMP + Diphosphate + Pantothenate (R02473, EC 6.3.2.1). Catalysed by pantoate--beta-alanine ligase: GXN75_08795.

[Coenzyme A biosynthesis, pantothenate => CoA (module M00120, complete in this genome)]
1) Pantothenate => D-4'-Phosphopantothenate. ATP + Pantothenate <=> ADP + D-4'-Phosphopantothenate (R03018, EC 2.7.1.33). Catalysed by type I pantothenate kinase: GXN75_04425; type III pantothenate kinase: GXN75_00780.
2) D-4'-Phosphopantothenate => (R)-4'-Phosphopantothenoyl-L-cysteine. CTP + D-4'-Phosphopantothenate + L-Cysteine <=> CMP + Diphosphate + (R)-4'-Phosphopantothenoyl-L-cysteine (R04231, EC 6.3.2.5). Catalysed by phosphopantothenoylcysteine decarboxylase / phosphopantothenate---cysteine ligase: coaBC (GXN75_10780).
3) (R)-4'-Phosphopantothenoyl-L-cysteine => Pantetheine 4'-phosphate. (R)-4'-Phosphopantothenoyl-L-cysteine <=> Pantetheine 4'-phosphate + CO2 (R03269, EC 4.1.1.36). Catalysed by phosphopantothenoylcysteine decarboxylase / phosphopantothenate---cysteine ligase: coaBC.
4) Pantetheine 4'-phosphate <=> Dephospho-CoA. ATP + Pantetheine 4'-phosphate <=> Diphosphate + Dephospho-CoA (R03035, EC 2.7.7.3). Catalysed by pantetheine-phosphate adenylyltransferase: coaD (GXN75_10620).
5) Dephospho-CoA => CoA. ATP + Dephospho-CoA <=> ADP + CoA (R00130, EC 2.7.1.24). Catalysed by dephospho-CoA kinase: GXN75_06435.

[Further reactions]
  3-Aminopropanal => beta-Alanine. 3-Aminopropanal + NAD+ + H2O <=> beta-Alanine + NADH + H+ (R00904, EC 1.2.1.3). Catalysed by aldehyde dehydrogenase (NAD+): GXN75_05220.
  CoA + Apo-[acyl-carrier protein] => Acyl-carrier protein + Adenosine 3',5'-bisphosphate. CoA + Apo-[acyl-carrier protein] <=> Adenosine 3',5'-bisphosphate + Acyl-carrier protein (R01625, EC 2.7.8.7, 2.7.8.-). Catalysed by holo-[acyl-carrier protein] synthase: acpS (GXN75_01805); 4'-phosphopantetheinyl transferase: GXN75_02280, GXN75_05185.
  Pyruvate => (S)-2-Acetolactate. (S)-2-Acetolactate + CO2 <=> 2 Pyruvate (R00226, EC 2.2.1.6). Catalysed by acetolactate synthase I/II/III large subunit: ilvB (GXN75_06585), ilvB (GXN75_10215); acetolactate synthase I/III small subunit: ilvN (GXN75_06590).
  (S)-2-Acetolactate => (R)-2,3-Dihydroxy-3-methylbutanoate. (R)-2,3-Dihydroxy-3-methylbutanoate + NADP+ <=> (S)-2-Acetolactate + NADPH + H+ (R04439, EC 1.1.1.86). Catalysed by ketol-acid reductoisomerase: ilvC (GXN75_06595).
  (R)-2,3-Dihydroxy-3-methylbutanoate => 3-Methyl-2-oxobutanoic acid. (R)-2,3-Dihydroxy-3-methylbutanoate <=> 3-Methyl-2-oxobutanoic acid + H2O (R04441, EC 4.2.1.9). Catalysed by dihydroxy-acid dehydratase: ilvD (GXN75_06580).
  3-Ureidopropionate => beta-Alanine. 3-Ureidopropionate + H2O <=> beta-Alanine + CO2 + Ammonia (R00905, EC 3.5.1.6). Catalysed by beta-ureidopropionase / N-carbamoyl-L-amino-acid hydrolase: GXN75_10195.
  Pantetheine => Pantetheine 4'-phosphate. ATP + Pantetheine <=> ADP + Pantetheine 4'-phosphate (R02971, EC 2.7.1.33). Catalysed by type I pantothenate kinase: GXN75_04425; type III pantothenate kinase: GXN75_00780.
  N-((R)-Pantothenoyl)-L-cysteine => (R)-4'-Phosphopantothenoyl-L-cysteine. ATP + N-((R)-Pantothenoyl)-L-cysteine <=> ADP + (R)-4'-Phosphopantothenoyl-L-cysteine (R04391, EC 2.7.1.33). Catalysed by type I pantothenate kinase: GXN75_04425; type III pantothenate kinase: GXN75_00780.

[Modules complete in this genome]
  Valine/isoleucine biosynthesis, pyruvate => valine / 2-oxobutanoate => isoleucine (M00019)
  Pantothenate biosynthesis, valine/L-aspartate => pantothenate (M00119)
  Coenzyme A biosynthesis, pantothenate => CoA (M00120)
